IMP biosynthesis via de novo pathway in Streptomyces dangxiongensis

Class: Purine metabolism. Proteins placed by automatic annotation (unreviewed entries).

Sub-pathway: IMP from 5-formamido-1-(5-phospho-D-ribosyl)imidazole-4-carboxamide
Step 1 of 1: IMP cyclohydrolase (EC 3.5.4.10); phosphoribosylaminoimidazolecarboxamide formyltransferase (EC 2.1.2.3). Genes: purH (D9753_13825, A0A3G2JGS9)
  IMP + H2O = 5-formamido-1-(5-phospho-D-ribosyl)imidazole-4-carboxamide [RHEA:18445]
  (6R)-10-formyltetrahydrofolate + 5-amino-1-(5-phospho-beta-D-ribosyl)imidazole-4-carboxamide = 5-formamido-1-(5-phospho-D-ribosyl)imidazole-4-carboxamide + (6S)-5,6,7,8-tetrahydrofolate [RHEA:22192]

Sub-pathway: N(1)-(5-phospho-D-ribosyl)glycinamide from 5-phospho-alpha-D-ribose 1-diphosphate
Step 1 of 2: amidophosphoribosyltransferase (EC 2.4.2.14). Genes: purF (D9753_18565, A0A3G2JE37)
  5-phospho-beta-D-ribosylamine + L-glutamate + diphosphate = 5-phospho-alpha-D-ribose 1-diphosphate + L-glutamine + H2O [RHEA:14905]
Step 2 of 2: phosphoribosylamine--glycine ligase (EC 6.3.4.13). Genes: purD (D9753_18470, A0A3G2JEB1)
  5-phospho-beta-D-ribosylamine + glycine + ATP = N(1)-(5-phospho-beta-D-ribosyl)glycinamide + ADP + phosphate + H(+) [RHEA:17453]

Sub-pathway: N(2)-formyl-N(1)-(5-phospho-D-ribosyl)glycinamide from N(1)-(5-phospho-D-ribosyl)glycinamide (10-formyl THF route)
Step 1 of 1: phosphoribosylglycinamide formyltransferase 1 (EC 2.1.2.2). Genes: purN (D9753_13830, A0A3G2JBU4)
  N(1)-(5-phospho-beta-D-ribosyl)glycinamide + (6R)-10-formyltetrahydrofolate = N(2)-formyl-N(1)-(5-phospho-beta-D-ribosyl)glycinamide + (6S)-5,6,7,8-tetrahydrofolate + H(+) [RHEA:15053]

Sub-pathway: 5-amino-1-(5-phospho-D-ribosyl)imidazole from N(2)-formyl-N(1)-(5-phospho-D-ribosyl)glycinamide
Step 1 of 2: phosphoribosylformylglycinamidine synthase (EC 6.3.5.3). Genes: purL (D9753_18545, A0A3G2JEC2), purS (D9753_18535, A0A3G2JJR7)
  N(2)-formyl-N(1)-(5-phospho-beta-D-ribosyl)glycinamide + L-glutamine + ATP + H2O = 2-formamido-N(1)-(5-O-phospho-beta-D-ribosyl)acetamidine + L-glutamate + ADP + phosphate + H(+) [RHEA:17129]
Step 1 of 2: phosphoribosylformylglycinamidine synthase (EC 6.3.5.3); glutaminase (EC 3.5.1.2). Genes: purQ (D9753_18540, A0A3G2JE01)
  N(2)-formyl-N(1)-(5-phospho-beta-D-ribosyl)glycinamide + L-glutamine + ATP + H2O = 2-formamido-N(1)-(5-O-phospho-beta-D-ribosyl)acetamidine + L-glutamate + ADP + phosphate + H(+) [RHEA:17129]
  L-glutamine + H2O = L-glutamate + NH4(+) [RHEA:15889]
Step 2 of 2: phosphoribosylformylglycinamidine cyclo-ligase (EC 6.3.3.1). Genes: purM (D9753_18570, A0A3G2JIU4)
  2-formamido-N(1)-(5-O-phospho-beta-D-ribosyl)acetamidine + ATP = 5-amino-1-(5-phospho-beta-D-ribosyl)imidazole + ADP + phosphate + H(+) [RHEA:23032]

Sub-pathway: 5-amino-1-(5-phospho-D-ribosyl)imidazole-4-carboxylate from 5-amino-1-(5-phospho-D-ribosyl)imidazole (N5-CAIR route)
Step 1 of 2: 5-(carboxyamino)imidazole ribonucleotide synthase (EC 6.3.4.18). Genes: purK (D9753_21205, A0A3G2JF68)
  5-amino-1-(5-phospho-beta-D-ribosyl)imidazole + hydrogencarbonate + ATP = 5-carboxyamino-1-(5-phospho-D-ribosyl)imidazole + ADP + phosphate + 2 H(+) [RHEA:19317]
Step 2 of 2: 5-(carboxyamino)imidazole ribonucleotide mutase (EC 5.4.99.18). Genes: purE (D9753_21210, A0A3G2JH97)
  5-carboxyamino-1-(5-phospho-D-ribosyl)imidazole + H(+) = 5-amino-1-(5-phospho-D-ribosyl)imidazole-4-carboxylate [RHEA:13193]

Sub-pathway: 5-amino-1-(5-phospho-D-ribosyl)imidazole-4-carboxamide from 5-amino-1-(5-phospho-D-ribosyl)imidazole-4-carboxylate
Step 1 of 2: phosphoribosylaminoimidazolesuccinocarboxamide synthase (EC 6.3.2.6). Genes: purC (D9753_18490, A0A3G2JLX2)
  5-amino-1-(5-phospho-D-ribosyl)imidazole-4-carboxylate + L-aspartate + ATP = (2S)-2-[5-amino-1-(5-phospho-beta-D-ribosyl)imidazole-4-carboxamido]succinate + ADP + phosphate + 2 H(+) [RHEA:22628]
Step 2 of 2: adenylosuccinate lyase (EC 4.3.2.2). Genes: D9753_30620 (A0A3G2JQM3)
  N(6)-(1,2-dicarboxyethyl)-AMP = fumarate + AMP [RHEA:16853]
  (2S)-2-[5-amino-1-(5-phospho-beta-D-ribosyl)imidazole-4-carboxamido]succinate = 5-amino-1-(5-phospho-beta-D-ribosyl)imidazole-4-carboxamide + fumarate [RHEA:23920]

Sub-pathway: formate from 10-formyl-5,6,7,8-tetrahydrofolate
Step 1 of 1: formyltetrahydrofolate deformylase (EC 3.5.1.10). Genes: purU (D9753_20010, A0A3G2JEN9)
  (6R)-10-formyltetrahydrofolate + H2O = (6S)-5,6,7,8-tetrahydrofolate + formate + H(+) [RHEA:19833]
